LPS O-antigen biosynthesis in Lysobacter antibioticus

Class: Bacterial outer membrane biogenesis. Proteins placed by automatic annotation (unreviewed entries).

Member: dTDP-4-dehydrorhamnose reductase (EC 1.1.1.133). Genes: rfbD (LA76x_1681, A0A0S2F8R3)
  dTDP-beta-L-rhamnose + NADP(+) = dTDP-4-dehydro-beta-L-rhamnose + NADPH + H(+) [RHEA:21796]
